MapMan bin: Protein biosynthesis > organelle machinery > plastidial ribosome > small ribosomal subunit proteome > component psRPS1
Species: Carica papaya
Database: MapMan bin assignment (PLAZA 5.0)
Identifier: 17.7.2.2.1
Parent bin: Protein biosynthesis > organelle machinery > plastidial ribosome > small ribosomal subunit proteome

Genes assigned to this bin (1):
- Cpa.g.sc146.69
